Bosea sp. Tri-49

Carbohydrate-active enzymes of this genome, by CAZy family (locus or protein name [GenBank protein]).
Taxonomy ID: 1867715
Lineage: cellular organisms; Bacteria; Pseudomonadati; Pseudomonadota; Alphaproteobacteria; Hyphomicrobiales; Alloboseaceae; Allobosea; unclassified Allobosea
Glycoside Hydrolases (GH) in 43 proteins; GlycosylTransferases (GT) in 63 proteins; Polysaccharide Lyases (PL) in 2 proteins; Carbohydrate Esterases (CE) in 3 proteins; Carbohydrate-Binding Modules (CBM) in 6 proteins

GH2 (1): BLM15_23130 [AZO80160.1]
GH3 (2): BLM15_04485 [AZO76951.1]; BLM15_01130 [AZO81137.1]
GH4 (1): BLM15_26155 [AZO80659.1]
GH5 (2): BLM15_23080 [AZO80152.1]; BLM15_28080 [AZO80994.1]
GH8 (1): BLM15_15720 [AZO78908.1]
GH13 (4): BLM15_30165 [AZO82055.1]; BLM15_30185 (fragment) [AZO82059.1]; BLM15_02955 [AZO76682.1]; BLM15_30170 [AZO82056.1]
GH15 (1): BLM15_15765 [AZO78915.1]
GH19 (3): BLM15_27770 [AZO80940.1]; BLM15_27130 [AZO80831.1]; BLM15_07440 (fragment) [AZO81274.1]
GH23 (5): BLM15_04560 [AZO76963.1]; BLM15_05540 [AZO77133.1]; BLM15_12600 [AZO78362.1]; BLM15_30355 [AZO82090.1]; BLM15_01245 [AZO76376.1]
GH25 (1): BLM15_04020 [AZO76872.1]
GH31 (1): BLM15_24165 [AZO80322.1]
GH51 (1): BLM15_20305 [AZO79682.1]
GH63 (1): BLM15_10735 [AZO78031.1]
GH73 (1): BLM15_15480 [AZO78868.1]
GH77 (1): BLM15_30195 [AZO82061.1]
GH78+GH23 (1): BLM15_10435 (fragment) [AZO77977.1]
GH88 (1): BLM15_21935 [AZO81627.1]
GH102 (1): BLM15_21325 (fragment) [AZO81614.1]
GH103 (2): BLM15_22320 [AZO80019.1]; BLM15_13690 [AZO78553.1]
GH130 (1): BLM15_02930 [AZO76677.1]
GH154 (1): BLM15_21910 [AZO81626.1]
GH176 (1): BLM15_29960 [AZO82020.1]
GH186 (4): BLM15_05890 [AZO77191.1]; BLM15_26735 [AZO81766.1]; BLM15_10305 [AZO77956.1]; BLM15_22265 [AZO81638.1]
GT1 (3): BLM15_03940 [AZO76858.1]; BLM15_23700 (fragment) [AZO81686.1]; BLM15_23760 [AZO81688.1]
GT2 (18): BLM15_14330 [AZO78668.1]; BLM15_24350 [AZO81710.1]; BLM15_15710 [AZO78906.1]; BLM15_27920 [AZO80967.1]; BLM15_08195 [AZO81282.1]; BLM15_20435 [AZO79702.1]; BLM15_19160 [AZO79482.1]; BLM15_25055 [AZO80469.1]; BLM15_08120 (fragment) [AZO77586.1]; BLM15_00605 [AZO76258.1]; BLM15_05885 [AZO77190.1]; BLM15_08255 [AZO77607.1]; BLM15_00260 [AZO76203.1]; BLM15_25070 [AZO80472.1]; BLM15_07965 [AZO77558.1]; BLM15_28040 [AZO80987.1]; BLM15_25065 [AZO80471.1]; BLM15_07780 [AZO81275.1]
GT2+GT2 (1): BLM15_07445 [AZO77461.1]
GT4 (23): BLM15_28070 [AZO80992.1]; BLM15_23710 [AZO80247.1]; BLM15_02925 [AZO76676.1]; BLM15_28065 [AZO80991.1]; BLM15_19170 [AZO79483.1]; BLM15_07955 [AZO77556.1]; BLM15_25120 (fragment) [AZO80479.1]; BLM15_14455 [AZO78690.1]; BLM15_00275 [AZO76205.1]; BLM15_09930 [AZO77895.1]; BLM15_07960 [AZO77557.1]; BLM15_23390 [AZO80198.1]; BLM15_19135 [AZO79478.1]; BLM15_23095 [AZO80155.1]; BLM15_19185 [AZO79485.1]; BLM15_29965 (fragment) [AZO82021.1]; BLM15_25075 [AZO80473.1]; BLM15_23755 [AZO80255.1]; BLM15_02225 [AZO76549.1]; BLM15_06545 (fragment) [AZO77303.1]; BLM15_07940 [AZO77553.1]; BLM15_02960 (fragment) [AZO76683.1]; BLM15_23075 [AZO81657.1]
GT5 (1): BLM15_30205 (fragment) [AZO82216.1]
GT19 (1): BLM15_05710 [AZO77162.1]
GT20 (1): BLM15_15775 [AZO78916.1]
GT21 (1): BLM15_14390 [AZO78677.1]
GT26 (1): BLM15_19660 [AZO81568.1]
GT28 (1): BLM15_01330 [AZO76391.1]
GT30 (1): BLM15_14980 [AZO78782.1]
GT35 (1): BLM15_30220 (fragment) [AZO82217.1]
GT51 (5): BLM15_23440 [AZO80205.1]; BLM15_20155 [AZO79658.1]; BLM15_14235 [AZO78649.1]; BLM15_22500 [AZO81644.1]; BLM15_05440 [AZO77115.1]
GT119 (1): BLM15_01325 [AZO76390.1]
GTnc (4): BLM15_06595 [AZO77313.1]; BLM15_14680 [AZO78731.1]; BLM15_25130 [AZO80481.1]; BLM15_25125 [AZO80480.1]
PL9 (2): BLM15_08060 (fragment) [AZO77574.1]; BLM15_07970 (fragment) [AZO77559.1]
CE4 (1): BLM15_02125 [AZO81155.1]
CE9 (1): BLM15_28590 (fragment) [AZO81083.1]
CE11 (1): BLM15_01380 [AZO76401.1]
CBM48+GH13 (4): BLM15_30180 [AZO82058.1]; BLM15_30210 [AZO82063.1]; BLM15_30175 [AZO82057.1]; BLM15_30215 [AZO82064.1]
CBM50 (2): BLM15_09705 [AZO77858.1]; BLM15_02155 [AZO76535.1]